Organism: Baia soyae. Proteins placed by automatic annotation (unreviewed entries).

Sub-pathway: CDP-diacylglycerol from sn-glycerol 3-phosphate
Step 3 of 3: phosphatidate cytidylyltransferase (EC 2.7.7.41). Genes: EDD57_10492 (A0A4R2S1S5)
  a 1,2-diacyl-sn-glycero-3-phosphate + CTP + H(+) = a CDP-1,2-diacyl-sn-glycerol + diphosphate [RHEA:16229]

Pathway: CDP-diacylglycerol biosynthesis (phospholipid metabolism) in Baia soyae.
